DTDP-L-rhamnose biosynthesis in Kocuria varians

Class: Carbohydrate biosynthesis. Proteins placed by automatic annotation (unreviewed entries).

Other members. Genes: KVA01_04350 (A0A4Y4D675), rfbC (CIB50_0001390, A0A7D7PZ30)
